Cellular respiration > pyruvate oxidation > mitochondrial pyruvate dehydrogenase complex > dihydrolipoamide dehydrogenase component E3
Spirodela polyrhiza, MapMan bin assignment (MapMan store resource 545)

Identifier: 2.2.1.3
Parent bin: Cellular respiration > pyruvate oxidation > mitochondrial pyruvate dehydrogenase complex

Genes assigned to this bin (1):
- spipo6g0029900
